# RNA processing > pre-RNA splicing > U12-type-intron-specific minor spliceosome

Organism: Oryza sativa Japonica Group
Source: MapMan bin assignment (MapMan store resource 541)

RNA processing > pre-RNA splicing > U12-type-intron-specific minor spliceosome > U11 small nuclear ribonucleoprotein particle (snRNP) (3):
- LOC4326744 (U11/U12 small nuclear ribonucleoprotein 59 kDa protein)
- LOC4347560 (U11/U12 small nuclear ribonucleoprotein 35 kDa protein)
- LOC_Os04g28170

RNA processing > pre-RNA splicing > U12-type-intron-specific minor spliceosome > U11/U12 small nuclear ribonucleoprotein particle (snRNP) (4):
LOC4327109, LOC4332713, LOC4337305, LOC4347779

RNA processing > pre-RNA splicing > U12-type-intron-specific minor spliceosome > splicing factor (RGH3) (1):
LOC4329674

RNA processing > pre-RNA splicing > U12-type-intron-specific minor spliceosome > splicing factor (RBM48) (1):
LOC4328008

Identifier: 16.1.2
Parent bin: RNA processing > pre-RNA splicing
Child terms with annotated genes: RNA processing > pre-RNA splicing > U12-type-intron-specific minor spliceosome > U11 small nuclear ribonucleoprotein particle (snRNP) (3); RNA processing > pre-RNA splicing > U12-type-intron-specific minor spliceosome > U11/U12 small nuclear ribonucleoprotein particle (snRNP) (4); RNA processing > pre-RNA splicing > U12-type-intron-specific minor spliceosome > splicing factor (RGH3) (1); RNA processing > pre-RNA splicing > U12-type-intron-specific minor spliceosome > splicing factor (RBM48) (1)
